Organism: Flavihumibacter petaseus NBRC 106054. Proteins placed by automatic annotation (unreviewed entries).

Other members. Genes: abnA (FPE01S_02_09750, A0A0E9N226)

Pathway: L-arabinan degradation (glycan metabolism) in Flavihumibacter petaseus NBRC 106054.
